Purine nucleoside salvage in Streptomyces aquilus

Class: Purine metabolism. Proteins placed by automatic annotation (unreviewed entries).

Member: purine-nucleoside phosphorylase (EC 2.4.2.1). Genes: EJC51_21685 (A0A3Q9BZP2)
  a purine D-ribonucleoside + phosphate = a purine nucleobase + alpha-D-ribose 1-phosphate [RHEA:19805]
Member: purine-nucleoside phosphorylase (EC 2.4.2.1). Genes: EJC51_30465 (A0A3S9I6N5)
  a purine 2'-deoxy-D-ribonucleoside + phosphate = a purine nucleobase + 2-deoxy-alpha-D-ribose 1-phosphate [RHEA:36431]
